Pyridoxal 5'-phosphate biosynthesis in Desulfovibrio intestinalis

Class: Cofactor biosynthesis. Proteins placed by automatic annotation (unreviewed entries).

Member: pyridoxal 5'-phosphate synthase (glutamine hydrolyzing) (EC 4.3.3.6). Genes: pdxS (HNQ38_002554, A0A7W8FF48)
  aldehydo-D-ribose 5-phosphate + D-glyceraldehyde 3-phosphate + L-glutamine = pyridoxal 5'-phosphate + L-glutamate + phosphate + 3 H2O + H(+) [RHEA:31507]
Member: pyridoxal 5'-phosphate synthase (glutamine hydrolyzing) (EC 4.3.3.6); glutaminase (EC 3.5.1.2). Genes: pdxT (HNQ38_002553, A0A7W8FFX8)
  aldehydo-D-ribose 5-phosphate + D-glyceraldehyde 3-phosphate + L-glutamine = pyridoxal 5'-phosphate + L-glutamate + phosphate + 3 H2O + H(+) [RHEA:31507]
  L-glutamine + H2O = L-glutamate + NH4(+) [RHEA:15889]
